Organism: Pseudopedobacter saltans DSM 12145, genome GCF_000190735.1 (Bacteroidota); 1 of 27 orthologous groups of one pathway present.

- PilF, Type IV pilus assembly pilotin PilF, contains TPR repeats (COG3063): PEDSA_RS02920 (WP_013631661.1, 306 aa), PEDSA_RS05320 (WP_013632133.1, 633 aa)
Not found in this genome: EpsS (COG6003), FimT (COG4970), GspC (COG3031), GspD (COG1450), GspE (COG2804), GspF (COG1459), GspL (COG4972), GspM (COG3166), GspN (COG6001), GspO (COG1989), GspO (COG2165), GspS (COG6002), ComE (COG4796), PulJ (COG4795), PilO (COG3167), FimV (COG3170), PilA (COG4969), PilE (COG4968), PilJ (COG6004), PilT (COG2805), PilV (COG4967), PilW (COG4966), PilX (COG4726), PilY1 (COG3419), PilX2 (COG6006), PilY2 (COG6005)

Pathway or system: Type II secretion/Type IV pili.
